GMP biosynthesis in Anser brachyrhynchus

Class: Purine metabolism. Proteins placed by automatic annotation (unreviewed entries).

Sub-pathway: GMP from XMP (L-Gln route)
Step 1 of 1: GMP synthase (glutamine-hydrolyzing) (EC 6.3.5.2). Genes: GMPS (A0A8B9CPV7)
  XMP + L-glutamine + ATP + H2O = GMP + L-glutamate + AMP + diphosphate + 2 H(+) [RHEA:11680]

Not placed at a step:
Other members. Genes: GMPS (A0A8B9CU08)
